Pathway: D-Amino acid metabolism - Thermomonas sp. HDW16
KEGG pathway theh00470
Organism: Thermomonas sp. HDW16 (Prokaryotes > Bacteria > other Gammaproteobacteria > Thermomonas)
The steps and any description are KEGG's general ones. This genome's genes are matched to them by orthology.
Class: Metabolism > Metabolism of other amino acids

[Reactions]
D-Alanine => D-Alanyl-D-alanine. ATP + 2 D-Alanine <=> ADP + Orthophosphate + D-Alanyl-D-alanine (R01150, EC 6.3.2.4). Catalysed by D-alanine-D-alanine ligase: G7079_12250.
N-Acetyl-D-glutamate <=> N-Acetyl-L-glutamate (R13097, EC 5.1.1.25). Catalysed by L-Ala-D/L-Glu epimerase / N-acetyl-D-glutamate racemase: G7079_09500.
D-Phenylalanine => Phenylpyruvate. D-Phenylalanine + H2O + Quinone <=> Phenylpyruvate + Ammonia + Hydroquinone (R01374, EC 1.4.5.1). Catalysed by D-amino-acid dehydrogenase: G7079_10625.
LL-2,6-Diaminoheptanedioate <=> meso-2,6-Diaminoheptanedioate (R02735, EC 5.1.1.7). Catalysed by diaminopimelate epimerase: G7079_00155.
meso-2,6-Diaminoheptanedioate => L-Lysine. meso-2,6-Diaminoheptanedioate <=> L-Lysine + CO2 (R00451, EC 4.1.1.20). Catalysed by bifunctional diaminopimelate decarboxylase / aspartate kinase: G7079_04610.
